Thiosulfate disproportionation III (rhodanese)

Organism: Cynara cardunculus var. scolymus
Source: Plant Reactome R-CCD-1119581; GO: sulfur compound metabolic process (GO:0006790)

Inferred computationally, by protein orthology, from the curated rice pathway; names of forms and residue numbers follow that pathway's proteins.

Parent pathway: Inorganic nutrients metabolism

Steps:

Step 1. thiosulfate+hydrogen cyanide->sulfite+thiocyanate
Reaction: HCN + thiosulfate → H2SO3 + thiocyanate
Compartment: cytosol
Catalyst: Ccrd_011364, thiosulfate-cyanide sulfurtransferase activity (EC 2.8.1.1)
Where:
  HCN = hydrogen cyanide
  H2SO3 = sulfurous acid

Participating genes (1): Ccrd_011364